A KEGG organism pathway
Organism: Etheostoma cragini (Arkansas darter) (Eukaryotes > Animals > Fishes > other Teleostei)
Genes are placed on KEGG's reference pathway by orthology. The organism may not use every step.

Genes:
* pold1 (117958541): DNA polymerase delta catalytic subunit [K02327; EC 2.7.7.7]
* ssbp1 (117938600): single-strand DNA-binding protein [K03111]
* pold3 (117954144): DNA polymerase delta subunit 3 isoform X1 [K03504]
* pold4 (117934871): DNA polymerase delta subunit 4 [K03505]
* pcna (117945166): proliferating cell nuclear antigen [K04802]
* rpa1 (117941652): replication protein A 70 kDa DNA-binding subunit isoform X1 [K07466]
* 117955590: replication protein A 70 kDa DNA-binding subunit-like isoform X1 [K07466]
* mlh1 (117960380): DNA mismatch repair protein MLH1 [K08734]
* msh2 (117936971): DNA mismatch repair protein MSH2 [K08735]
* msh3 (117945139): DNA mismatch repair protein MSH3 [K08736]
* msh6 (117960158): DNA mismatch repair protein MSH6 [K08737]
* mlh3 (117936109): DNA mismatch repair protein MLH3 [K08739]
* rpa2 (117946823): replication factor A2 [K10739]
* 117957149: replication factor A2 [K10739]
* rpa3 (117956697): replication factor A3 [K10740]
* exo1 (117960752): exonuclease 1 [K10746; EC 3.1.-.-]
* lig1 (117953610): DNA ligase 1 isoform X1 [K10747; EC 6.5.1.1, 6.5.1.6, 6.5.1.7]
* rfc1 (117935690): replication factor C subunit 1 [K10754]
* rfc4 (117950420): replication factor C subunit 2/4 [K10755]
* rfc5 (117944813): replication factor C subunit 3/5 [K10756]
* rfc3 (117955231): replication factor C subunit 3/5 [K10756]
* pms2 (117937181): DNA mismatch repair protein PMS2 [K10858]

Name of this pathway: Mismatch repair - Etheostoma cragini (Arkansas darter)
KEGG pathway ecra03430
Class: Genetic Information Processing > Replication and repair
